MapMan bin: Cellular respiration > oxidative phosphorylation > cytochrome c > CCM cytochrome c maturation system (system I) > CcmABC complex > component CcmC
Species: Aquilegia oxysepala
Database: MapMan bin assignment (PLAZA 5.0)
Identifier: 2.4.4.2.1.3
Parent bin: Cellular respiration > oxidative phosphorylation > cytochrome c > CCM cytochrome c maturation system (system I) > CcmABC complex

Genes assigned to this bin (1):
- Aqoxy3G01137
